Tetrahydrofolate interconversion in Faecalibacterium hattorii

Class: One-carbon metabolism. Proteins placed by automatic annotation (unreviewed entries).

Member: glycine hydroxymethyltransferase (EC 2.1.2.1). Genes: glyA (C4N23_10130, A0A329U908)
  (6R)-5,10-methylene-5,6,7,8-tetrahydrofolate + glycine + H2O = (6S)-5,6,7,8-tetrahydrofolate + L-serine [RHEA:15481]
Member: formate--tetrahydrofolate ligase (EC 6.3.4.3). Genes: fhs (C4N23_07390, A0A329UJS5)
  (6S)-5,6,7,8-tetrahydrofolate + formate + ATP = (6R)-10-formyltetrahydrofolate + ADP + phosphate [RHEA:20221]
Member: methenyltetrahydrofolate cyclohydrolase (EC 3.5.4.9); methylenetetrahydrofolate dehydrogenase (NADP(+)) (EC 1.5.1.5). Genes: folD (C4N23_10145, A0A174A760)
  (6R)-5,10-methenyltetrahydrofolate + H2O = (6R)-10-formyltetrahydrofolate + H(+) [RHEA:23700]
  (6R)-5,10-methylene-5,6,7,8-tetrahydrofolate + NADP(+) = (6R)-5,10-methenyltetrahydrofolate + NADPH [RHEA:22812]
Other members. Genes: C4N23_11510 (A0A329U899)
